A KEGG organism pathway
Organism: Hymenobacter aerilatus (Prokaryotes > Bacteria > Bacteroidota > Hymenobacter)
Derived from the reference map by orthology, which does not show that the pathway is active here.

Genes
MUN82_16790: WcaI family glycosyltransferase [K03208]
MUN82_16255: WcaF family extracellular polysaccharide biosynthesis acetyltransferase [K03818; EC 2.3.1.-]
MUN82_16040: undecaprenyl/decaprenyl-phosphate alpha-N-acetylglucosaminyl 1-phosphate transferase [K02851; EC 2.7.8.33, 2.7.8.35]
MUN82_13585: serine O-acetyltransferase [K00640; EC 2.3.1.30]

Name of this pathway: Exopolysaccharide biosynthesis - Hymenobacter aerilatus
KEGG pathway haei00543
Class: Metabolism > Glycan biosynthesis and metabolism
